Pathway: Insulin resistance - Lemur catta (Ring-tailed lemur)
KEGG pathway lcat04931
Organism: Lemur catta (Ring-tailed lemur) (Eukaryotes > Animals > Mammals > Primates)
Genes are placed on KEGG's reference pathway by orthology. The organism may not use every step.
Class: Human Diseases > Endocrine and metabolic disease

Insulin resistance is a condition where cells become resistant to the effects of insulin. It is often found in people with health disorders, including obesity, type 2 diabetes mellitus, non-alcoholic fatty liver disease, and cardiovascular diseases. In this diagram multiple mechanisms underlying insulin resistance are shown: (a) increased phosphorylation of IRS (insulin receptor substrate) protein through serine/threonine kinases, such as JNK1 and IKKB, and protein kinase C, (b) increased IRS-1 proteasome degradation via mTOR signaling pathway, (c) decreased activation of signaling molecules including PI3K and AKT, (d) increase in activity of phosphatases including PTPs, PTEN, and PP2A. Regulatory actions such as oxidative stress, mitochondrial dysfunction, accumulation of intracellular lipid derivatives (diacylglycrol and ceramides), and inflammation (via IL-6 and TNFA) contribute to these mechanisms. Consequently, insulin resistance causes reduced GLUT4 translocation, resulting in glucose takeup and glycogen synthesis in skeletal muscle as well as increased hepatic gluconeogenesis and decreased glycogen synthesis in liver. At the bottom of the diagram, interplay between O-GlcNAcylation and serine/threonine phosphorylation is shown. Studies suggested that elevated O-GlcNAc level was correlated to high glucose-induced insulin resistance. Donor UDP-GlcNAc is induced through hexosamine biosynthesis pathway and added to proteins by O-GlcNAc transferase. Elevation of O-GlcNAc modification alters phosphorylation and function of key insulin signaling proteins including IRS-1, PI3K, PDK1, Akt and other transcription factor and cofactors, resulting in the attenuation of insulin signaling cascade.

Interactions and regulation (reference wiring, genes placed by orthology):
- PTPN1/PTPN11/PTPRF inhibits INSR.
- PTPN1/PTPN11/PTPRF inhibits IRS1 by dephosphorylation.
- INSR activates IRS1 by phosphorylation.
- IRS1 activates PIK3CB group (PIK3CB, PIK3CA, PIK3CD, PIK3R2, PIK3R1, 123634187 [PIK3R1_2_3]).
- PIK3CB group activates PRKCZ.
- INS indirectly activates RPS6KA2/RPS6KA1.
- INS activates INSR.
- RPS6KA2/RPS6KA1 activates PPP1CC group (PPP1CC, PPP1CB, PPP1CA, PPP1R3E, PPP1R3D, PPP1R3B, PPP1R3A, PPP1R3C) by phosphorylation.
- PPP1CC group activates GYS1/GYS2 by dephosphorylation.
- GYS1/GYS2 activates Starch.
- PRKCB inhibits INSR by phosphorylation.
- MTOR activates RPS6KB1/RPS6KB2 by phosphorylation.
- RPS6KB1/RPS6KB2 inhibits IRS1 by phosphorylation.
- GSK3B inhibits GYS1/GYS2 by phosphorylation.
- TRIB3 inhibits AKT2/AKT3/AKT1.
- PRKAA2 group (PRKAA2, PRKAA1, PRKAB1, PRKAB2, PRKAG1, PRKAG3, PRKAG2) inhibits ACACB by phosphorylation.
- Malonyl-CoA inhibits CPT1B.
- N-Acylsphingosine activates PRKCQ/PRKCB/PRKCD and PTPA.
- PRKCQ/PRKCB/PRKCD inhibits IRS1 by phosphorylation.
- PTPA inhibits AKT2/AKT3/AKT1 by dephosphorylation.
- INS indirectly activates NR1H3/NR1H2 and SREBF1.
- INSR activates IRS2 by phosphorylation.
- IRS1 activates PIK3CB group.
- IRS2 activates PIK3CB group.
- NR1H3/NR1H2 indirectly activates SREBF1.
- SREBF1 induces expression of ACACB.
- PPP1CC group indirectly inhibits PYGB/PYGM/PYGL by dephosphorylation.
- PYGB/PYGM/PYGL indirectly activates D-Glucose.
- D-Fructose acts indirectly on PPARGC1B.
- D-Fructose indirectly activates MLX group (MLX, MLXIP, MLXIPL, 123638609 [MLX]).
- PPARGC1B activates SREBF1 and MLX group.
- MLX group induces expression of ACACB.
- D-Glucose acts indirectly on PTPA.
- PTPA activates MLX group by dephosphorylation.
- PPARGC1A activates PPARA.
- PPARA activates TRIB3.
- FOXO1 induces expression of PCK1/PCK2 and G6PC1/G6PC3/G6PC2.
- G6PC1/G6PC3/G6PC2 indirectly activates D-Glucose.
- PCK1/PCK2 indirectly activates D-Glucose.
- Malonyl-CoA inhibits CPT1A.
- Diacylglycerol activates PRKCE and IKBKB.
- PRKCE activates MAPK9/MAPK10/MAPK8.
- PRKCE inhibits INSR by phosphorylation.
- MAPK9/MAPK10/MAPK8 inhibits IRS2 by phosphorylation.
- INSR activates OGT by phosphorylation.
- IRS1 activates PIK3CB group by phosphorylation.
- PIK3CB group activates Phosphatidylinositol-3,4,5-trisphosphate.
- Phosphatidylinositol-3,4,5-trisphosphate activates PDPK1.
- PDPK1 activates AKT2/AKT3/AKT1 by phosphorylation.
- AKT2/AKT3/AKT1 activates NOS3 by phosphorylation.
- AKT2/AKT3/AKT1 inhibits GSK3B and FOXO1 by phosphorylation.
- NOS3 activates Nitric oxide.
- GYS1/GYS2 glycosylates OGT.
- GYS1/GYS2 activates (Gal)3 (GlcNAc)4 (Man)3.
- OGT inhibits IRS1, PIK3CB group, PDPK1 and AKT2/AKT3/AKT1 by glycosylation.
- OGT glycosylates NOS3, GSK3B, NR1H3/NR1H2 and MLX group.
- PTEN inhibits Phosphatidylinositol-3,4,5-trisphosphate by dephosphorylation.
- OGA indirectly inhibits OGT.
- IL6 indirectly activates STAT3.
- STAT3 induces expression of SOCS3.
- SOCS3 indirectly inhibits IRS1.
- Nitric oxide inhibits IRS1.
- TNF activates TNFRSF1A.
- TNFRSF1A indirectly activates MAPK9/MAPK10/MAPK8 and IKBKB.
- IKBKB phosphorylates NFKBIA.
- IKBKB inhibits IRS1 by phosphorylation.
- NFKBIA dissociates from NFKB1/RELA.
- NFKB1/RELA indirectly activates NOS3.
- NFKB1/RELA induces expression of IL6 and TNF.
- NOS3 indirectly activates Nitric oxide.
- MAPK9/MAPK10/MAPK8 inhibits IRS1 by phosphorylation.
- SOCS3 acts indirectly on SREBF1.
- SOCS3 inhibits IRS1 and IRS2.
- SREBF1 indirectly inhibits IRS2.
- IKBKB inhibits IRS2 by phosphorylation.
- OGT glycosylates CRTC2 and FOXO1.
- CRTC2 activates CREB1 group (CREB1, CREB3L3, CREB3L4, CREB3L1, CREB3, CREB3L2, 123647634 [CREB5]).
- CREB1 group indirectly activates PPARGC1A.
- PPARGC1A activates OGT.

Genes:
- PYGB (123622455): glycogen phosphorylase, brain form isoform X1 [K00688; EC 2.4.1.1]
- PYGM (123641409): glycogen phosphorylase, muscle form isoform X1 [K00688; EC 2.4.1.1]
- PYGL (123649327): glycogen phosphorylase, liver form [K00688; EC 2.4.1.1]
- GYS1 (123623844): glycogen [starch] synthase, muscle isoform X1 [K00693; EC 2.4.1.11]
- GYS2 (123639941): glycogen [starch] synthase, liver isoform X1 [K00693; EC 2.4.1.11]
- GFPT2 (123621798): glutamine--fructose-6-phosphate aminotransferase [isomerizing] 2 [K00820; EC 2.6.1.16]
- GFPT1 (123637004): glutamine--fructose-6-phosphate aminotransferase [isomerizing] 1 [K00820; EC 2.6.1.16]
- PIK3CB (123629856): phosphatidylinositol 4,5-bisphosphate 3-kinase catalytic subunit beta isoform isoform X1 [K00922; EC 2.7.1.153]
- PIK3CA (123630278): phosphatidylinositol 4,5-bisphosphate 3-kinase catalytic subunit alpha isoform [K00922; EC 2.7.1.153]
- PIK3CD (123634506): phosphatidylinositol 4,5-bisphosphate 3-kinase catalytic subunit delta isoform [K00922; EC 2.7.1.153]
- G6PC1 (123620984): glucose-6-phosphatase catalytic subunit 1 [K01084; EC 3.1.3.9]
- G6PC3 (123621018): glucose-6-phosphatase 3 isoform X1 [K01084; EC 3.1.3.9]
- G6PC2 (123643602): glucose-6-phosphatase 2 isoform X1 [K01084; EC 3.1.3.9]
- PTEN (123650328): phosphatidylinositol 3,4,5-trisphosphate 3-phosphatase and dual-specificity protein phosphatase PTEN [K01110; EC 3.1.3.16, 3.1.3.48, 3.1.3.67]
- PCK1 (123622288): phosphoenolpyruvate carboxykinase, cytosolic [GTP] [K01596; EC 4.1.1.32]
- PCK2 (123650946): phosphoenolpyruvate carboxykinase [GTP], mitochondrial [K01596; EC 4.1.1.32]
- ACACB (123625896): acetyl-CoA carboxylase 2 isoform X1 [K01946; EC 6.4.1.2, 6.3.4.14, 2.1.3.15]
- NFKB1 (123627206): nuclear factor NF-kappa-B p105 subunit isoform X1 [K02580]
- 123634187: phosphatidylinositol 3-kinase regulatory subunit gamma [K02649]
- PIK3R2 (123639706): phosphatidylinositol 3-kinase regulatory subunit beta [K02649]
- PIK3R1 (123648578): phosphatidylinositol 3-kinase regulatory subunit alpha isoform X1 [K02649]
- GSK3B (123630505): glycogen synthase kinase-3 beta isoform X1 [K03083; EC 2.7.11.26]
- TNF (123631724): tumor necrosis factor [K03156]
- TNFRSF1A (123640135): tumor necrosis factor receptor superfamily member 1A [K03158]
- RPS6KA2 (123633454): ribosomal protein S6 kinase alpha-2 isoform X1 [K04373; EC 2.7.11.1]
- RPS6KA1 (123634356): ribosomal protein S6 kinase alpha-1 isoform X1 [K04373; EC 2.7.11.1]
- MAPK9 (123621799): mitogen-activated protein kinase 9 isoform X1 [K04440; EC 2.7.11.24]
- MAPK10 (123627295): mitogen-activated protein kinase 10 isoform X1 [K04440; EC 2.7.11.24]
- MAPK8 (123650465): mitogen-activated protein kinase 8 isoform X1 [K04440; EC 2.7.11.24]
- AKT2 (123624322): RAC-beta serine/threonine-protein kinase isoform X1 [K04456; EC 2.7.11.1]
- AKT3 (123627566): RAC-gamma serine/threonine-protein kinase isoform X1 [K04456; EC 2.7.11.1]
- AKT1 (123643797): RAC-alpha serine/threonine-protein kinase [K04456; EC 2.7.11.1]
- INS (123642915): insulin [K04526]
- INSR (123635850): insulin receptor isoform X1 [K04527; EC 2.7.10.1]
- RPS6KB1 (123620401): ribosomal protein S6 kinase beta-1 isoform X1 [K04688; EC 2.7.11.1]
- RPS6KB2 (123642847): ribosomal protein S6 kinase beta-2 isoform X1 [K04688; EC 2.7.11.1]
- STAT3 (123620960): signal transducer and activator of transcription 3 isoform X1 [K04692]
- SOCS3 (123620460): suppressor of cytokine signaling 3 [K04696]
- NFKBIA (123650127): NF-kappa-B inhibitor alpha [K04734]
- RELA (123641353): transcription factor p65 isoform X1 [K04735]
- IL6 (123646908): interleukin-6 [K05405]
- PTPRF (123634243): receptor-type tyrosine-protein phosphatase F isoform X1 [K05695; EC 3.1.3.48]
- PTPN1 (123622720): tyrosine-protein phosphatase non-receptor type 1 [K05696; EC 3.1.3.48]
- CREB1 (123644073): cyclic AMP-responsive element-binding protein 1 isoform X1 [K05870]
- PRKCD (123623170): protein kinase C delta type isoform X1 [K06068; EC 2.7.11.13]
- 123647627: platelet glycoprotein 4 [K06259]
- 123647628: platelet glycoprotein 4-like [K06259]
- PPP1CC (123626056): serine/threonine-protein phosphatase PP1-gamma catalytic subunit [K06269; EC 3.1.3.16]
- PPP1CB (123636756): serine/threonine-protein phosphatase PP1-beta catalytic subunit [K06269; EC 3.1.3.16]
- PPP1CA (123642855): serine/threonine-protein phosphatase PP1-alpha catalytic subunit [K06269; EC 3.1.3.16]
- PDPK1 (123631504): 3-phosphoinositide-dependent protein kinase 1 [K06276; EC 2.7.11.1]
- IRS2 (123648877): insulin receptor substrate 2 [K07187]
- PPP1R3E (123620344): protein phosphatase 1 regulatory subunit 3A/B/C/D/E [K07189]
- PPP1R3D (123622280): protein phosphatase 1 regulatory subunit 3A/B/C/D/E [K07189]
- PPP1R3B (123626462): protein phosphatase 1 regulatory subunit 3A/B/C/D/E [K07189]
- PPP1R3A (123647373): protein phosphatase 1 regulatory subunit 3A/B/C/D/E [K07189]
- PPP1R3C (123649656): protein phosphatase 1 regulatory subunit 3A/B/C/D/E [K07189]
- SLC2A4 (123650860): solute carrier family 2, facilitated glucose transporter member 4 isoform X1 [K07191]
- SREBF1 (123621089): sterol regulatory element-binding protein 1 isoform X1 [K07197]
- PRKAA2 (123635597): 5'-AMP-activated protein kinase catalytic subunit alpha-2 [K07198; EC 2.7.11.31]
- PRKAA1 (123648605): 5'-AMP-activated protein kinase catalytic subunit alpha-1 isoform X1 [K07198; EC 2.7.11.31]
- PRKAB1 (123625945): 5'-AMP-activated protein kinase subunit beta-1 [K07199]
- PRKAB2 (123633859): 5'-AMP-activated protein kinase subunit beta-2 isoform X1 [K07199]
- PRKAG1 (123640431): 5'-AMP-activated protein kinase subunit gamma-1 isoform X1 [K07200]
- PRKAG3 (123643998): 5'-AMP-activated protein kinase subunit gamma-3 isoform X1 [K07200]
- PRKAG2 (123647682): 5'-AMP-activated protein kinase subunit gamma-2 isoform X1 [K07200]
- FOXO1 (123649234): forkhead box protein O1 [K07201]
- PPARGC1A (123637336): peroxisome proliferator-activated receptor gamma coactivator 1-alpha isoform X1 [K07202]
- MTOR (123634479): serine/threonine-protein kinase mTOR [K07203; EC 2.7.11.1]
- IKBKB (123626609): inhibitor of nuclear factor kappa-B kinase subunit beta isoform X1 [K07209; EC 2.7.11.10]
- PTPN11 (123626029): tyrosine-protein phosphatase non-receptor type 11 isoform X1 [K07293; EC 3.1.3.48]
- PPARA (123639214): peroxisome proliferator-activated receptor alpha isoform X1 [K07294]
- SLC2A1 (123634267): solute carrier family 2, facilitated glucose transporter member 1 [K07299]
- SLC2A2 (123630261): solute carrier family 2, facilitated glucose transporter member 2 [K07593]
- NR1H2 (123623782): oxysterols receptor LXR-beta isoform X1 [K08535]
- NR1H3 (123642670): oxysterols receptor LXR-alpha [K08536]
- SLC27A1 (123639402): long-chain fatty acid transport protein 1 isoform X1 [K08745; EC 6.2.1.-]
- SLC27A4 (123646406): long-chain fatty acid transport protein 4 [K08745; EC 6.2.1.-]
- SLC27A2 (123622525): very long-chain acyl-CoA synthetase [K08746; EC 6.2.1.-, 6.2.1.3]
- SLC27A5 (123624765): bile acyl-CoA synthetase isoform X1 [K08748; EC 6.2.1.7]
- SLC27A6 (123648226): long-chain fatty acid transport protein 6 [K08749]
- CPT1A (123642811): carnitine O-palmitoyltransferase 1, liver isoform [K08765; EC 2.3.1.21]
- SLC27A3 (123634002): solute carrier family 27 member 3 isoform X1 [K08772; EC 6.2.1.-]
- 123647634: cyclic AMP-responsive element-binding protein 5 isoform X1 [K09047]
- CREB3L3 (123633885): cyclic AMP-responsive element-binding protein 3-like protein 3 isoform X1 [K09048]
- CREB3L4 (123634008): cyclic AMP-responsive element-binding protein 3-like protein 4 isoform X1 [K09048]
- CREB3L1 (123642645): cyclic AMP-responsive element-binding protein 3-like protein 1 isoform X1 [K09048]
- CREB3 (123646158): cyclic AMP-responsive element-binding protein 3 [K09048]
- CREB3L2 (123647675): cyclic AMP-responsive element-binding protein 3-like protein 2 isoform X1 [K09048]
- MLX (123620968): max-like protein X isoform X1 [K09113]
- MLXIP (123626075): MLX-interacting protein isoform X1 [K09113]
- MLXIPL (123632603): carbohydrate-responsive element-binding protein isoform X1 [K09113]
- 123638609: max-like protein X [K09113]
- OGT (123628734): UDP-N-acetylglucosamine--peptide N-acetylglucosaminyltransferase 110 kDa subunit isoform X1 [K09667; EC 2.4.1.255]
- AGT (123627605): LOW QUALITY PROTEIN: angiotensinogen [K09821]
- NOS3 (123647518): nitric oxide synthase, endothelial [K13242; EC 1.14.13.39]
- OGA (123650101): protein O-GlcNAcase [K15719; EC 3.2.1.169, 2.3.1.48]
- IRS1 (123643492): insulin receptor substrate 1 [K16172]
- CRTC2 (123634005): CREB-regulated transcription coactivator 2 isoform X1 [K16333]
- PTPA (123646372): serine/threonine-protein phosphatase 2A activator isoform X1 [K17605]
- TBC1D4 (123649463): TBC1 domain family member 4 isoform X1 [K17902]
- PPARGC1B (123638080): peroxisome proliferator-activated receptor gamma coactivator 1-beta [K17962]
- PRKCE (123636878): protein kinase C epsilon type isoform X1 [K18050; EC 2.7.11.13]
- PRKCQ (123626955): protein kinase C theta type isoform X1 [K18052; EC 2.7.11.13]
- PRKCZ (123635996): protein kinase C zeta type isoform X1 [K18952; EC 2.7.11.13]
- TRIB3 (123622874): tribbles homolog 3 [K19518]
- CPT1B (123640744): carnitine O-palmitoyltransferase 1, muscle isoform isoform X1 [K19523; EC 2.3.1.21]
- PRKCB (123632490): protein kinase C beta type isoform X1 [K19662; EC 2.7.11.13]
